A KEGG organism pathway
Organism: Sulfurimonas aquatica (Prokaryotes > Bacteria > Campylobacterota > Sulfurimonas)
Genes are placed on KEGG's reference pathway by orthology. The organism may not use every step.
Only part of this genome's gene assignments is listed here.

Genes:
  htpG (GJV85_05445): molecular chaperone HtpG [K04079]

Name of this pathway: Protein processing in endoplasmic reticulum - Sulfurimonas aquatica
KEGG pathway saqt04141
Class: Genetic Information Processing > Folding, sorting and degradation
